Pathway: Acarbose and validamycin biosynthesis - Xanthomonas hydrangeae
KEGG pathway xhd00525
Organism: Xanthomonas hydrangeae (Prokaryotes > Bacteria > other Gammaproteobacteria > Xanthomonas)
The steps and any description are KEGG's general ones. This genome's genes are matched to them by orthology.
Class: Metabolism > Biosynthesis of other secondary metabolites

## Reactions
- D-Glucose 1-phosphate => dTDP-glucose. dTTP + D-Glucose 1-phosphate <=> Diphosphate + dTDP-glucose (R02328, EC 2.7.7.24). Catalysed by glucose-1-phosphate thymidylyltransferase: rfbA (LMG31886_36740).
- dTDP-glucose => dTDP-4-oxo-6-deoxy-D-glucose. dTDP-glucose <=> dTDP-4-oxo-6-deoxy-D-glucose + H2O (R06513, EC 4.2.1.46). Catalysed by dTDP-glucose 4,6-dehydratase: rffG (LMG31886_36750).
